Organism: Tessaracoccus flavescens SST-39T, genome GCF_001998865.1 (Actinomycetota); 2 of 2 orthologous groups of one pathway present.

- AdhE, Succinate-semialdehyde dehydrogenase (COG1012; EC 1.2.1.16): BW733_RS04985 (WP_077352727.1, 476 aa), BW733_RS08255 (WP_077349568.1, 499 aa), BW733_RS09370 (WP_077349934.1, 519 aa)
- PutA, Proline dehydrogenase (COG0506; EC 1.5.5.2): BW733_RS01380 (WP_077347218.1, 1113 aa), BW733_RS04590 (WP_077348302.1, 302 aa)

Pathway or system: Proline degradation.
